One subsystem of Haecon_GEMv0.0 (haecon-GEM), a genome-scale metabolic model of Haemonchus contortus: 98 reactions and 50 genes.

- ADP + H2O -> AMP + H+ + Pi in the cytosol. ADP phosphohydrolase (EC 3.6.1.5, 3.6.1.6), encoded by V3C99_004584 or V3C99_005589. PMID 11278936.
- ATP -> cAMP + PPi in the cytosol. ATP diphosphate-lyase (cyclizing (EC 4.6.1.1, 4.6.1.2), encoded by V3C99_002110 or V3C99_002756. PMID 10966920, 15659711.
- cAMP + H2O -> AMP + H+ in the cytosol. adenosine 3',5'-phosphate 5'-nucleotidohydrolase (EC 3.1.4.17), encoded by V3C99_002404 or V3C99_003274 or V3C99_004043 or V3C99_006014 or V3C99_012290 or V3C99_013385. PMID 10441464, 11368177, 14604994, 17324123, 3007144.
- 2 ADP <-> AMP + ATP in the cytosol. ATP:AMP phosphotransferase (EC 2.7.4.3), encoded by V3C99_006326 or V3C99_018843. PMID 16798851, 1969292, 211388, 6182143, 6244157.
- 2 ADP <-> AMP + ATP in the mitochondria. ATP:AMP phosphotransferase (EC 2.7.4.3), encoded by V3C99_006326 or V3C99_018843. PMID 16798851, 1969292, 211388, 6182143, 6244157.
- AMP + H2O -> adenosine + Pi in the cytosol. adenosine 5'-monophosphate phosphohydrolase (EC 3.1.3.5), encoded by V3C99_005535 or V3C99_016449. PMID 1550832.
- adenosine + ATP -> ADP + AMP + H+ in the cytosol. ATP:adenosine 5'-phosphotransferase (EC 2.7.1.20, 2.7.1.74), encoded by V3C99_010370. PMID 132087, 3030413, 6315069.
- adenosine + H2O -> inosine + NH3 in the cytosol. Adenosine aminohydrolase (EC 3.5.4.4), encoded by V3C99_009733. PMID 15016824.
- ATP + inosine -> ADP + H+ + IMP in the cytosol. Insosine Kinase, no gene assigned.
- FAICAR <-> H2O + IMP in the cytosol. IMP 1,2-hydrolase (decyclizing) (EC 3.5.4.10), encoded by V3C99_008957. PMID 8567683, 9332377.
- H2O + IMP + NAD+ -> H+ + NADH + xanthosine-5-phosphate in the cytosol. IMP:NAD+ oxidoreductase (EC 1.1.1.205), encoded by V3C99_009482. PMID 4371273.
- ATP + glutamine + H2O + xanthosine-5-phosphate -> AMP + glutamate + GMP + 2 H+ + PPi in the cytosol. Xanthosine-5'-phosphate:L-glutamine amido-ligase (AMP-forming) (EC 6.3.5.2), encoded by V3C99_013359. PMID 3436958, 6260205, 8089153.
- ADP + GDP <-> ATP + GMP in the cytosol. ATP:GMP phosphotransferase (EC 2.7.4.8), encoded by V3C99_006308. PMID 8663313.
- GMP + H+ + NADPH -> IMP + NADP+ + NH3 in the cytosol. inosine-5'-phosphate:NADP+ oxidoreductase (aminating) (EC 1.7.1.7), encoded by V3C99_015782. PMID 12009299, 12669231.
- aspartate + GTP + IMP -> adenylosuccinate + GDP + 2 H+ + Pi in the cytosol. IMP:L-aspartate ligase (GDP-forming) (EC 6.3.4.4), encoded by V3C99_016005. PMID 1592113.
- AMP + fumarate <-> adenylosuccinate in the cytosol. N6-(1,2-dicarboxyethyl)AMP AMP-lyase (fumarate-forming) (EC 4.3.2.2), encoded by V3C99_005682. PMID 1872474.
- H2O + IMP -> inosine + Pi in the cytosol. inosine 5'-monophosphate phosphohydrolase (EC 3.1.3.5), encoded by V3C99_005535 or V3C99_016449. PMID 11690631, 7999131.
- GMP + H2O -> guanosine + Pi in the cytosol. guanosine 5'-monophosphate phosphohydrolase (EC 3.1.3.5), encoded by V3C99_005535 or V3C99_016449. PMID 10899995.
- ATP + NH3 + xanthosine-5-phosphate -> AMP + GMP + H+ + PPi in the cytosol. Xanthosine-5'-phosphate:ammonia ligase (AMP-forming) (EC 6.3.4.1), encoded by V3C99_013359. PMID 6260205, 6698284, 7559506, 7706277, 8089153.
- H2O + xanthosine-5-phosphate -> Pi + xanthosine in the cytosol. xanthosine 5'-phosphate phosphohydrolase (EC 3.1.3.5), encoded by V3C99_005535 or V3C99_016449. PMID 11690631, 17405878, 6284244, 7999131.
- adenosine + GTP -> AMP + GDP + H+ in the cytosol. Adenosine Kinase, no gene assigned. PMID 16816105, 17403938.
- adenosine + dGTP -> AMP + dGDP + H+ in the cytosol. Adenosine Kinase, no gene assigned. PMID 16816105, 17403938.
- dGDP + H+ + PEP -> dGTP + pyruvate in the cytosol. dGTP:pyruvate 2-O-phosphotransferase (EC 2.7.1.40), encoded by V3C99_004969. PMID 1009117, 7154942.
- ADP + dGTP <-> ATP + dGDP in the cytosol. ATP:dGDP phosphotransferase (EC 2.7.4.6), encoded by V3C99_003714 or V3C99_006384. PMID 11768308, 2546816, 2832402.
- ADP + dGDP <-> ATP + dGMP in the cytosol. ATP:dGMP phosphotransferase (EC 2.7.4.8), encoded by V3C99_006308. PMID 164875, 211390, 3024975, 4307347, 5552394.
- dGMP + H2O -> deoxyguanosine + Pi in the cytosol. 2'-deoxyguanosine 5'-monophosphate phosphohydrolase (EC 3.1.3.5), encoded by V3C99_005535 or V3C99_016449. PMID 11690631, 17405878, 6284244, 7999131.
- AMP + H2O -> adenosine + Pi in the extracellular. adenosine 5'-monophosphate phosphohydrolase (EC 3.1.3.5), encoded by V3C99_005535 or V3C99_016449. PMID 1550832.
- adenosine + H2O -> inosine + NH3 in the extracellular. Adenosine aminohydrolase (EC 3.5.4.4), encoded by V3C99_009733. PMID 15016824.
- AMP + H2O -> adenosine + Pi in the mitochondria. adenosine 5'-monophosphate phosphohydrolase (EC 3.1.3.5), encoded by V3C99_005535 or V3C99_016449. PMID 1550832.
- GTP -> cGMP + PPi in the cytosol. GTP diphosphate-lyase (cyclizing (EC 4.6.1.1, 4.6.1.2), encoded by V3C99_002110 or V3C99_002756. PMID 11952099.
- cGMP + H2O -> GMP + H+ in the cytosol. Guanosine 3',5'-cyclic phosphate 5'-nucleotidohydrolase (EC 3.1.4.17, 3.1.4.35), encoded by V3C99_002404 or V3C99_003274 or V3C99_004043 or V3C99_006014 or V3C99_012290 or V3C99_013385. PMID 14604994.
- AMP + H2O -> IMP + NH3 in the cytosol. AMP aminohydrolase (EC 3.5.4.17, 3.5.4.6), encoded by V3C99_014882. PMID 12482028, 7034783.
- adenine + PRPP -> AMP + PPi in the cytosol. AMP:diphosphate phospho-D-ribosyltransferase (EC 2.4.2.7), encoded by V3C99_005082. PMID 6778226, 692402.
- adenine + PRPP -> AMP + PPi in the extracellular. AMP:diphosphate phospho-D-ribosyltransferase (EC 2.4.2.7), encoded by V3C99_005082. PMID 6778226, 692402.
- GDP + H2O -> GMP + H+ + Pi in the extracellular. GDP phosphohydrolase (EC 3.6.1.5, 3.6.1.6, 3.6.1.42), encoded by V3C99_004584 or V3C99_005589. PMID 8529670.
- GMP + H2O -> guanosine + Pi in the extracellular. guanosine 5'-monophosphate phosphohydrolase (EC 3.1.3.5), encoded by V3C99_005535 or V3C99_016449. PMID 10899995.
- ADP + GDP <-> ATP + GMP in the mitochondria. ATP:GMP phosphotransferase (EC 2.7.4.8), encoded by V3C99_006308. PMID 8663313.
- ADP + GMP + H+ -> ATP + guanosine in the mitochondria. ATP:guanosine 5'-phosphotransferase (EC 2.7.1.73), no gene assigned.
- GTP + H2O -> GMP + H+ + PPi in the cytosol. GTP diphosphohydrolase (diphosphate-forming) (EC 3.6.1.19, 3.6.1.8), encoded by V3C99_002302. PMID 11278832, 4310599.
- GDP + H+ + PEP -> GTP + pyruvate in the cytosol. GTP:pyruvate 2-O-phosphotransferase (EC 2.7.1.40), encoded by V3C99_004969. PMID 1009117, 7154942.
- glutamine + H2O + PRPP -> 5-phosphoribosylamine + glutamate + PPi in the cytosol. 5-phosphoribosylamine:diphosphate phospho-alpha-D-ribosyltransferase (glutamate-amidating) (EC 2.4.2.14), encoded by V3C99_001939. PMID 447621, 8380692.
- 5-phosphoribosylamine + ATP + glycine -> ADP + GAR + H+ + Pi in the cytosol. 5-Phospho-D-ribosylamine:glycine ligase (ADP-forming) (EC 6.3.4.13), encoded by V3C99_008702. PMID 8299947.
- guanine + PRPP -> GMP + PPi in the cytosol. GMP:diphosphate 5-phospho-alpha-D-ribosyltransferase (EC 2.4.2.8), encoded by V3C99_006030. PMID 15178494, 17081813, 7402756.
- glucose + ITP -> glucose-6-phosphate + H+ + IDP in the cytosol. ITP:D-glucose 6-phosphotransferase (EC 2.7.1.1), encoded by V3C99_005245. PMID 16906315, 7061426, 7150652, 8717435.
- ADP + ITP <-> ATP + IDP in the cytosol. ATP:IDP phosphotransferase (EC 2.7.4.6), encoded by V3C99_003714 or V3C99_006384. PMID 11768308.
- fructose + ITP -> fructose-6-phosphate + H+ + IDP in the cytosol. ITP:D-fructose 6-phosphotransferase (EC 2.7.1.1), encoded by V3C99_005245. PMID 16906315, 7061426, 7150652, 8717435.
- ITP + mannose -> H+ + IDP + mannose-6-phosphate in the cytosol. ITP:D-mannose 6-phosphotransferase (EC 2.7.1.1), encoded by V3C99_005245. PMID 16906315, 7061426, 7150652, 8717435.
- glucosamine + ITP -> glucosamine-6-phosphate + H+ + IDP in the cytosol. ITP:D-glucosamine 6-phosphotransferase (EC 2.7.1.1), encoded by V3C99_005245. PMID 16906315, 7061426, 7150652, 8717435.
- guanine + H2O -> NH3 + xanthine in the cytosol. Guanine aminohydrolase (EC 3.5.4.3), encoded by V3C99_008033. PMID 10348987, 14342518, 16742482, 4821397, 4822729, 950009.
- H2O + NAD+ + xanthine -> H+ + NADH + urate in the cytosol. xanthine:NAD+ oxidoreductase (EC 1.17.1.4), encoded by V3C99_007776. PMID 11246119, 12632927.
- H2O2 + urate <-> alloxan + 2 H+ + urea in the cytosol. MAR06602 (EC 1.11.1.7), encoded by V3C99_007942 or V3C99_015853. PMID 10600166.
- H2O + urate radical <-> hydroxide + urate in the cytosol. MAR06605, no gene assigned. PMID 8325534.
- ascorbate + urate radical <-> monodehydroascorbate + urate in the cytosol. MAR06606, no gene assigned. PMID 8325534.
- H2O + urate radical <-> hydroxyl radical + urate in the cytosol. MAR06607, no gene assigned.
- H2O + O2 + urate <-> 5-hydroxyisourate + H2O2 in the cytosol. urate:oxygen oxidoreductase (EC 1.7.3.3), no gene assigned.
- 5-hydroxyisourate + H2O -> allantoin + CO2 in the cytosol. MAR06610, no gene assigned. PMID 8248161, 11342423.
- allantoin + H2O <-> allantoate + H+ in the cytosol. (S)-allantoin amidohydrolase (EC 3.5.2.5), no gene assigned. PMID 11342423, 8248161.
- urate -> H+ + urate radical in the cytosol. MAR03167 (EC 2.5.1.18), no gene assigned. PMID 8325534.
- H2O + O2 + xanthine -> H2O2 + urate in the cytosol. Xanthine:oxygen oxidoreductase (EC 1.17.3.2), encoded by V3C99_007776. PMID 16087479, 1643670, 16756494, 18600557, 8343533.
- PRPP + xanthine -> PPi + xanthosine-5-phosphate in the cytosol. XMP:pyrophosphate phosphoribosyltransferase (EC 2.4.2.22), encoded by V3C99_006030.
- ATP + thioredoxin -> dATP + H2O + oxidized thioredoxin in the cytosol. 2'-deoxyadenosine 5'-triphosphate:oxydized-thioredoxin 2'-oxidoreductase (EC 1.17.4.1), encoded by (V3C99_000041 and V3C99_001910 and V3C99_014447) or (V3C99_000041 and V3C99_001910). PMID 6121703, 8074691.
- dATP + glucose -> dADP + glucose-6-phosphate + H+ in the cytosol. dATP:D-glucose 6-phosphotransferase (EC 2.7.1.1), encoded by V3C99_005245. PMID 16906315, 7061426, 7150652, 8717435.
- dADP + H+ + PEP -> dATP + pyruvate in the cytosol. dATP:pyruvate 2-O-phosphotransferase (EC 2.7.1.40), encoded by V3C99_004969. PMID 1009117, 7154942.
- dATP + fructose -> dADP + fructose-6-phosphate + H+ in the cytosol. dATP:D-fructose 6-phosphotransferase (EC 2.7.1.1), encoded by V3C99_005245. PMID 16906315, 7061426, 7150652, 8717435.
- ADP + dADP <-> ATP + dAMP in the cytosol. ATP:dAMP phosphotransferase (EC 2.7.4.11, 2.7.4.3), encoded by V3C99_006326 or V3C99_007326 or V3C99_011767 or V3C99_013637 or V3C99_018843. PMID 11768308.
- dAMP + H2O -> deoxyadenosine + Pi in the cytosol. 2'-deoxyadenosine 5'-monophosphate phosphohydrolase (EC 3.1.3.5), encoded by V3C99_005535 or V3C99_016449. PMID 11690631, 17405878, 6284244, 7999131.
- deoxyadenosine + H2O -> deoxyinosine + NH3 in the cytosol. deoxyadenosine aminohydrolase (EC 3.5.4.4), encoded by V3C99_009733. PMID 12381379, 4625871, 9388.
- ADP + dATP <-> ATP + dADP in the cytosol. ATP:dADP phosphotransferase (EC 2.7.4.6), encoded by V3C99_003714 or V3C99_006384. PMID 11768308.
- dATP + mannose -> dADP + H+ + mannose-6-phosphate in the cytosol. dATP:D-mannose 6-phosphotransferase (EC 2.7.1.1), encoded by V3C99_005245. PMID 16906315, 7061426, 7150652, 8717435.
- dATP + glucosamine -> dADP + glucosamine-6-phosphate + H+ in the cytosol. dATP:D-glucosamine 6-phosphotransferase (EC 2.7.1.1), encoded by V3C99_005245. PMID 16906315, 7061426, 7150652, 8717435.
- ADP + thioredoxin -> dADP + H2O + oxidized thioredoxin in the cytosol. 2'-deoxyadenosine 5'-diphosphate:oxidized-thioredoxin 2'-oxidoreductase (EC 1.17.4.1), encoded by (V3C99_000041 and V3C99_001910 and V3C99_014447) or (V3C99_000041 and V3C99_001910). PMID 6121703, 8074691.
- GTP + thioredoxin -> dGTP + H2O + oxidized thioredoxin in the cytosol. 2'-deoxyguanosine 5'-triphosphate:oxydized-thioredoxin 2'-oxidoreductase (EC 1.17.4.1), encoded by (V3C99_000041 and V3C99_001910 and V3C99_014447) or (V3C99_000041 and V3C99_001910). PMID 6121703, 8074691.
- GDP + thioredoxin -> dGDP + H2O + oxidized thioredoxin in the cytosol. 2'-deoxyguanosine 5'-diphosphate:oxidized-thioredoxin 2'-oxidoreductase (EC 1.17.4.1), encoded by (V3C99_000041 and V3C99_001910 and V3C99_014447) or (V3C99_000041 and V3C99_001910). PMID 6121703, 8074691.
- CTP + thioredoxin -> dCTP + H2O + oxidized thioredoxin in the cytosol. 2'-deoxyuridine 5'-triphosphate:oxydized-thioredoxin 2'-oxidoreductase (EC 1.17.4.1), encoded by (V3C99_000041 and V3C99_001910 and V3C99_014447) or (V3C99_000041 and V3C99_001910). PMID 6121703, 8074691.
- thioredoxin + UTP -> dUTP + H2O + oxidized thioredoxin in the cytosol. 2'-deoxyuridine 5'-triphosphate:oxydized-thioredoxin 2'-oxidoreductase (EC 1.17.4.1), encoded by (V3C99_000041 and V3C99_001910 and V3C99_014447) or (V3C99_000041 and V3C99_001910). PMID 6121703, 8074691.
- CDP + thioredoxin -> dCDP + H2O + oxidized thioredoxin in the cytosol. 2'-deoxycytidine diphosphate:oxidized-thioredoxin 2'-oxidoreductase (EC 1.17.4.1), encoded by (V3C99_000041 and V3C99_001910 and V3C99_014447) or (V3C99_000041 and V3C99_001910). PMID 6121703, 8074691.
- thioredoxin + UDP -> dUDP + H2O + oxidized thioredoxin in the cytosol. 2'-deoxyuridine 5'-diphosphate:oxidized-thioredoxin 2'-oxidoreductase (EC 1.17.4.1), encoded by (V3C99_000041 and V3C99_001910 and V3C99_014447) or (V3C99_000041 and V3C99_001910). PMID 6121703, 8074691.
- 5-phosphoribosyl-4-carboxy-5-aminoimidazole + H+ <-> AIR + CO2 in the cytosol. 1-(5-phospho-D-ribosyl)-5-amino-4-imidazolecarboxylate carboxy-lyase (EC 4.1.1.21), encoded by V3C99_011381. PMID 4772278.
- ATP + glutamine + H2O + N-formyl-GAR -> 5-phosphoribosylformylglycinamidine + ADP + glutamate + H+ + Pi in the cytosol. 5'-Phosphoribosylformylglycinamide:L-glutamine amido-ligase (ADP-forming) (EC 6.3.5.3), encoded by V3C99_000006. PMID 6722784.
- 5-phosphoribosylformylglycinamidine + ATP -> ADP + AIR + 2 H+ + Pi in the cytosol. 2-(Formamido)-N1-(5-phosphoribosyl)acetamidine cyclo-ligase (ADP-forming) (EC 6.3.3.1), encoded by V3C99_008702. PMID 4084560.
- 5-phosphoribosyl-4-carboxy-5-aminoimidazole + aspartate + ATP -> ADP + H+ + Pi + SAICAR in the cytosol. 1-(5-Phosphoribosyl)-5-amino-4-carboxyimidazole:L-aspartate ligase (ADP-forming) (EC 6.3.2.6), encoded by V3C99_011381. PMID 17224163.
- AICAR + fumarate <-> SAICAR in the cytosol. 1-(5'-Phosphoribosyl)-5-amino-4-(N-succinocarboxamide)-imidazole AMP-lyase (EC 4.3.2.2), encoded by V3C99_005682. PMID 1872474.
- 10-formyl-THF + AICAR <-> FAICAR + THF in the cytosol. 10-Formyltetrahydrofolate:5'-phosphoribosyl-5-amino-4-imidazolecarboxamide formyltransferase (EC 2.1.2.3), encoded by V3C99_008957. PMID 11381136.
- GTP + uridine -> GDP + H+ + UMP in the cytosol. GTP:uridine 5'-phosphotransferase (EC 2.7.1.48), encoded by V3C99_009409 or V3C99_015902.
- H2O2 + urate <-> alloxan + 2 H+ + urea in the extracellular. MAR06603 (EC 1.11.1.7), encoded by V3C99_007942 or V3C99_015853. PMID 10600166.
- ADP-ribose + H2O -> AMP + 2 H+ + ribose-5-phosphate in the cytosol. ADP-ribose ribophosphohydrolase (EC 3.6.1.13, 3.6.1.53), encoded by V3C99_011356 or V3C99_017371.
- FAD + H2O + hypoxanthine -> FADH2 + xanthine in the peroxisome. Hypoxanthine:oxygen oxidoreductase (EC 1.17.3.2), encoded by V3C99_007776.
- H2O + NAD+ + xanthine -> H+ + NADH + urate in the peroxisome. xanthine:NAD+ oxidoreductase (EC 1.17.1.4), encoded by V3C99_007776. PMID 11246119, 12632927.
- FAD + H2O + xanthine -> FADH2 + urate in the peroxisome. Xanthine:oxygen oxidoreductase (EC 1.17.3.2), encoded by V3C99_007776. PMID 16087479, 1643670, 16756494, 18600557, 8343533.
- adenine + H2O -> hypoxanthine + NH3 in the cytosol. Adenine aminohydrolase, no gene assigned.
- hypoxanthine + PRPP -> IMP + PPi in the cytosol. IMP:diphosphate phospho-D-ribosyltransferase (EC 2.4.2.8), encoded by V3C99_006030. PMID 16861950.
- H2O + hypoxanthine + NAD+ -> H+ + NADH + xanthine in the cytosol. hypoxanthine:NAD+ oxidoreductase (EC 1.17.1.4), encoded by V3C99_007776. PMID 2713424, 8248161.
- H2O + hypoxanthine + O2 -> H2O2 + xanthine in the cytosol. Hypoxanthine:oxygen oxidoreductase (EC 1.17.3.2), encoded by V3C99_007776. PMID 11993848, 1643670, 3010873, 8343533.
- ADP + GTP <-> ATP + GDP in the cytosol. ATP:GDP phosphotransferase (EC 2.7.4.6), encoded by V3C99_003714 or V3C99_006384. PMID 11768308.
- ADP + GTP <-> ATP + GDP in the mitochondria. ATP:GDP phosphotransferase (EC 2.7.4.6), encoded by V3C99_003714 or V3C99_006384. PMID 11768308.
- ADP + dATP -> ATP + dADP in the mitochondria. ATP:dADP phosphotransferase (EC 2.7.4.6), encoded by V3C99_003714 or V3C99_006384. PMID 11768308.
- ADP + dGTP -> ATP + dGDP in the mitochondria. ATP:dGDP phosphotransferase (EC 2.7.4.6), encoded by V3C99_003714 or V3C99_006384. PMID 11768308, 2546816, 2832402.
- H2O + 3-Adenosine Monophosphate -> adenosine + Pi in the lysosome. 3'-Nucleotidase (AMP), Lysosomal (EC 3.1.3.2), encoded by V3C99_006985.

Genes: V3C99_004584, V3C99_005589, V3C99_002110, V3C99_002756, V3C99_006326, V3C99_018843, V3C99_005535, V3C99_016449, V3C99_010370, V3C99_002404, V3C99_003274, V3C99_004043, V3C99_006014, V3C99_012290, V3C99_013385, V3C99_006308, V3C99_008957, V3C99_009482, V3C99_016005, V3C99_013359, V3C99_014882, V3C99_005082, V3C99_002302, V3C99_004969, V3C99_001939, V3C99_005682, V3C99_006030, V3C99_015782, V3C99_007326, V3C99_011767, V3C99_013637, V3C99_009733, V3C99_005245, V3C99_008033, V3C99_007776, V3C99_000041, V3C99_001910, V3C99_014447, V3C99_008702, V3C99_011381, V3C99_000006, V3C99_009409, V3C99_015902, V3C99_007942, V3C99_015853, V3C99_011356, V3C99_017371, V3C99_003714, V3C99_006384, V3C99_006985

Subsystem: Purine metabolism